Lipoprotein biosynthesis (signal peptide cleavage) in Haloactinopolyspora alba

Class: Protein modification. Proteins placed by automatic annotation (unreviewed entries).

Other members. Genes: lspA (CLV30_108104, A0A2P8E134)
